# Aminobenzoate degradation - Alloacidobacterium dinghuense
KEGG pathway adin00627
Organism: Alloacidobacterium dinghuense (Prokaryotes > Bacteria > Acidobacteriota > Alloacidobacterium)
The steps and any description are KEGG's general ones. This genome's genes are matched to them by orthology.
Class: Metabolism > Xenobiotics biodegradation and metabolism

Reactions
- 2,3-Dihydroxybenzoate => Catechol. 2,3-Dihydroxybenzoate <=> Catechol + CO2 (R00821, EC 4.1.1.46). Catalysed by 2,3-dihydroxybenzoate decarboxylase: H7849_19800.
- Benzoyl phosphate => Benzoate. Benzoyl phosphate + H2O <=> Benzoate + Orthophosphate (R01421, EC 3.6.1.7). Catalysed by acylphosphatase: H7849_16350.
- Phenol => 4-Hydroxybenzoate. 4-Hydroxybenzoate <=> Phenol + CO2 (R01238, EC 4.1.1.61). Catalysed by flavin prenyltransferase: H7849_09460.
- Benzamide => Benzoate. Benzamide + H2O <=> Benzoate + Ammonia (R05590, EC 3.5.1.4). Catalysed by amidase: H7849_13965, H7849_26300.
